Organism: Prasinoderma coloniale
Source: MapMan bin assignment (PLAZA 5.0)

Genes assigned to this bin (1):
- PRCOL_00002661

MapMan bin: Lipid metabolism > fatty acid biosynthesis > plastidial fatty acid synthase (ptFAS) system > hydroxyacyl-ACP dehydratase (ptHD)
Identifier: 5.1.4.3
Parent bin: Lipid metabolism > fatty acid biosynthesis > plastidial fatty acid synthase (ptFAS) system
